EMBL GEMs Dethiobacter alkaliphilus AHT 1: Pyruvate metabolism
Organism: Dethiobacter alkaliphilus AHT 1
6 reactions and 9 genes.
The model file names no subsystems; reactions are grouped by the subsystem or pathway that their identifiers have in BiGG, VMH, KEGG or MetaCyc, so a group may be only a fragment of its pathway.

1. Acetyl-CoA synthetase (ACS), EC 6.2.1.1
   Acetate + ATP + Coenzyme A → Acetyl-CoA + AMP + Diphosphate  (cytosol)
   Genes: WP_008516863.1 or WP_008517707.1

2. Phosphotransacetylase (PTAr), EC 2.3.1.8
   Acetyl-CoA + Phosphate ⇌ Acetyl phosphate + Coenzyme A  (cytosol)
   Genes: WP_008519026.1 or WP_083798741.1

3. Alcohol dehydrogenase (ethanol) (ALCD2x), EC 1.1.1.71
   Ethanol + Nicotinamide adenine dinucleotide ⇌ Acetaldehyde + H+ + Nicotinamide adenine dinucleotide - reduced  (cytosol)
   Genes: WP_008517893.1

4. Lactate racemase (LacR), EC 5.1.2.1
   L-Lactate ⇌ D-Lactate  (cytosol)
   Genes: WP_008516788.1

5. D-lactate dehydrogenase (LDH_D), EC 1.1.1.28
   D-Lactate + Nicotinamide adenine dinucleotide ⇌ H+ + Nicotinamide adenine dinucleotide - reduced + Pyruvate  (cytosol)
   Genes: WP_008516407.1

6. Oxaloacetate decarboxylase (OAADC), EC 4.1.1.3
   H+ + Oxaloacetate → CO2 + Pyruvate  (cytosol)
   Genes: WP_008517328.1 or (WP_008514461.1 and WP_008517328.1)